Clock-controlled autophagy in bone metabolism
Rattus norvegicus pathway, WikiPathways WP5205
This pathway was inferred from Homo sapiens pathway WP5205.gpml (WP5205_r141205) with a 99.0% conversion rate.
Classified as: osteoblast; osteocyte; autophagy pathway; osteoclast

This integrated pathway shows cross-talk among circadian rhythm, autophagy and osteoclast/osteoblast differentiation pathways. 
Other pathways are shown as activators and/or inhibitors of the bone remodeling process.

Steps of the pathway:
- Nr1d2 inhibits Il6
- Nr1d2 inhibits Npas2
- Nr1d2 inhibits (Clock, Arntl (Bmal1))
- Npas2 leads to Notch1
- Notch1 leads to (Bmp2, Bmp3, Bmp4, Bmp5, Bmp6)
- (Bmp2, Bmp3, Bmp4, Bmp5, Bmp6) leads to Smad5
- (Clock, Arntl (Bmal1)) inhibits Bhlhe40
- (Clock, Arntl (Bmal1)) inhibits Bhlhe41
- (Clock, Arntl (Bmal1)) inhibits Il3
- (Clock, Arntl (Bmal1)) leads to (Bmp2, Bmp3, Bmp4, Bmp5, Bmp6)
- Bhlhe41 inhibits Npas2
- Il3 leads to Lep
- Lep leads to (Clock, Arntl (Bmal1))
- Lep inhibits Vcp
- Lep leads to Becn1
- Vcp leads to (Bmp2, Bmp3, Bmp4, Bmp5, Bmp6)
- Becn1 inhibits Bcl2
- Becn1 leads to Tnfrsf11b
- Becn1 leads to Runx2
- Runx2 leads to Tnfrsf11b
- Runx2 leads to Tnfsf11
- Tnfsf11 binds Tnfrsf11a (inhibited by Tnfrsf11b)
- Tnfrsf11a leads to Prkaa2
- Tnfrsf11a inhibits Mtor
- Prkaa2 inhibits (Per1, Cry1)
- Prkaa2 leads to Ulk1:Atg13:Rb1cc1:Atg101 complex
- Prkaa2 inhibits Mtor
- Prkaa2 leads to Becn1:Pik3c3:Ambra1:Arhgap4 complex
- (Per1, Cry1) inhibits Pth
- Ulk1:Atg13:Rb1cc1:Atg101 complex leads to Atg5
- Mtor inhibits Ulk1:Atg13:Rb1cc1:Atg101 complex
- Mtor inhibits Becn1:Pik3c3:Ambra1:Arhgap4 complex
- Rorb inhibits Npas2
- Chrd inhibits (Bmp2, Bmp3, Bmp4, Bmp5, Bmp6) (PMID 30400042)
- Clock leads to Per1
- Nfatc1 binds E Box + Becn1:Pik3c3:Ambra1:Arhgap4 complex
- E Box leads to (Per1, Cry1)
- E Box leads to Cry1
- Cry1 inhibits Cry1
- Cry1 leads to Tnfsf11
- Dram2 leads to Ulk1:Atg13:Rb1cc1:Atg101 complex
- Vcp inhibits Cry1
- Cry1 inhibits Arntl (Bmal1)
- Plekhm1 leads to vesicle
- vesicle leads to vesicle (dashed line)
- Map1lc3a leads to MAP1LC3B (Map1lc3b2) (catalysed by Atg16l1, Atg4c)
- (SMAD8, Smad5, Smad1, Smad4) leads to Becn1
- (SMAD8, Smad5, Smad1, Smad4) leads to Runx2
- (SMAD8, Smad5, Smad1, Smad4) leads to Sp7
- Ambra1 leads to Atg5
- Traf6 binds Tnfsf11
- Traf6 leads to Atg7
- Atg7 leads to Atg5
- Akt1 inhibits Pth
- Pth leads to Bmpr2
- Bmpr2 <-> Lrp5
- Lrp5 inhibits Sost [extracellular region]; Sost [extracellular region] inhibits Lrp5
- Sost [extracellular region] leads to Wnt10b
- Sost [extracellular region] leads to Wnt5a
- Sost [extracellular region] inhibits BMP
- Sost [extracellular region] inhibits Mepe [extracellular region]; Mepe [extracellular region] inhibits Sost [extracellular region]
- Sost [extracellular region] leads to Ctsk [extracellular region]
- Wnt5a leads to Wnt10b
- Wnt5a leads to Wnt16
- Wnt5a leads to Igf1 [extracellular region]
- Wnt16 inhibits Wnt5a
- Igf1 [extracellular region] inhibits Wnt10b
- Igf1 [extracellular region] leads to Ctf1
- BMP inhibits Sema3a
- BMP leads to Runx2
- Sema3a inhibits Bmpr2
- Sema3a -- Sema4d
- Mepe [extracellular region] is converted to Mepe
- Mepe leads to BMP
- Lamp2 leads to Tnfsf11
- Lamp2 leads to Sqstm1
- Sqstm1 inhibits Vcp
- Tnfsf11 leads to Tnfsf11
- (Atg5, Atg16l1, Atg12) inhibits Sqstm1
- Calca inhibits Pth
- Calca inhibits S1P
- S1P leads to Nfatc1 [extracellular region]
- Nfatc1 [extracellular region] leads to Csf1 [extracellular region]
- Csf1 [extracellular region] leads to Tnfsf11
- Csf1 [extracellular region] leads to Osteoclastogenesis
- Csf1 [extracellular region] inhibits Sost [extracellular region]
- Csf1 [extracellular region] leads to Ctsk [extracellular region]
- Il3 leads to Jak2
- Jak2 inhibits Atg10
- Atg10 leads to Atg12
- AABR07035218.1 (Hmgb1) leads to Tnfsf11
- AABR07035218.1 (Hmgb1) inhibits Jak2
- Serpinf1 leads to Lrp5
- Cthrc1 inhibits Wnt5a
- Atg7 leads to MAP1LC3B (Map1lc3b2)
- Fyco1 binds MAP1LC3B (Map1lc3b2)
- Atg3 leads to Sqstm1
- Notch1 leads to Wnt16
- Wnt5a leads to Wnt5a
- Wnt5a inhibits Bmpr2
- Efnb2 leads to Nfatc1 [extracellular region]
- NEWGENE_1307313 (Dkk1) [extracellular region] inhibits Wnt16
- Tgfb1 [extracellular region] leads to Runx2
- Trap1 [extracellular region] <-> Tnfrsf11a
- Trap1 [extracellular region] inhibits Ctsk [extracellular region]
- Pth inhibits Sost [extracellular region]
- Pth leads to Osteogenesis [extracellular region]

Also drawn, without a connecting line: Bmp6

Gene products (79): Clock, Bmal1, Per1, Cry1, Mtor, Ulk1, Atg13, Nfatc1, Atg5, Atg16l1, Atg12, Becn1, Tnfrsf11a, Rb1cc1, Pik3c3, Atg101, Tnfrsf11b, Tnfsf11, Ambra1, Ctsk, Arhgap4, Smad5, Smad1, Prkaa2, Bmp2, Lamp2, Wnt16, Sema3a, Wnt5a, Trap1, Map1lc3a, Map1lc3b2, Igf1, Dkk1, Sema4d, Wnt10b, Cthrc1, Efnb2, Ctf1, Tgfb1, Runx2, Lep, Rorb, Npas2, Nr1d2, Bhlhe40, Bhlhe41, Notch1, Bcl2, Vcp, Fyco1, Plekhm1, Dram2, Bmp3, Bmp4, Bmpr2, Bmp5, Bmp6, Calca, Smad4, Serpinf1, Pth, Csf1, Jak2, Lrp5, Chrd, Mepe, Akt1, Atg10, Hmgb1, Sqstm1, Il3, Il6, Atg7, Sost, Atg4c, Atg3, Traf6, Sp7

Small molecules: S1P (CHEBI:37550), BMP (CHEBI:60815)

Diagram labels: Circadian rhythm genes; Legend; Simulation; Inhibition; Binding; Catalysis; Coexistence relation; Flow; Osteoclast; Osteoblast; Autophagophore; Autophagosome; Lysosome; Autolysosme; Osteocyte
References:
- Glister C et al. (2018) Gremlin, Noggin, Chordin and follistatin differentially modulate BMP induced suppression of androgen secretion by bovine ovarian theca cells. J Mol Endocrinol. PMID 30400042